L-tryptophan biosynthesis in Neoundibacterium piscinae

Class: Amino-acid biosynthesis. Proteins placed by automatic annotation (unreviewed entries).

Sub-pathway: L-tryptophan from chorismate
Step 1 of 5: anthranilate synthase (EC 4.1.3.27). Genes: trpE (EJG51_014945, A0A6M4A6C9)
  chorismate + L-glutamine = anthranilate + pyruvate + L-glutamate + H(+) [RHEA:21732]
Step 2 of 5: anthranilate phosphoribosyltransferase (EC 2.4.2.18). Genes: trpD (EJG51_014935, A0A6M4A853)
  N-(5-phospho-beta-D-ribosyl)anthranilate + diphosphate = 5-phospho-alpha-D-ribose 1-diphosphate + anthranilate [RHEA:11768]
Step 3 of 5: phosphoribosylanthranilate isomerase (EC 5.3.1.24). Genes: trpF (EJG51_001350, A0A6M4A8D8)
  N-(5-phospho-beta-D-ribosyl)anthranilate = 1-(2-carboxyphenylamino)-1-deoxy-D-ribulose 5-phosphate [RHEA:21540]
Step 4 of 5: indole-3-glycerol-phosphate synthase (EC 4.1.1.48). Genes: trpC (EJG51_014930, A0A6M4AAH0)
  1-(2-carboxyphenylamino)-1-deoxy-D-ribulose 5-phosphate + H(+) = (1S,2R)-1-C-(indol-3-yl)glycerol 3-phosphate + CO2 + H2O [RHEA:23476]
Step 5 of 5: tryptophan synthase (EC 4.2.1.20). Genes: trpA (EJG51_001360, A0A6M4A1M2), trpB (EJG51_001355, A0A6M4A3V0)
  (1S,2R)-1-C-(indol-3-yl)glycerol 3-phosphate + L-serine = D-glyceraldehyde 3-phosphate + L-tryptophan + H2O [RHEA:10532]
